Siroheme biosynthesis in Fodinibius sediminis

Class: Porphyrin-containing compound metabolism. Proteins placed by automatic annotation (unreviewed entries).

Sub-pathway: sirohydrochlorin from precorrin-2
Step 1 of 1: precorrin-2 dehydrogenase (EC 1.3.1.76). Genes: SAMN06265218_104183 (A0A521BY97)
  precorrin-2 + NAD(+) = sirohydrochlorin + NADH + 2 H(+) [RHEA:15613]
